Selenocysteinyl-tRNA(Sec) biosynthesis in Mangrovactinospora gilvigrisea

Class: Aminoacyl-tRNA biosynthesis. Proteins placed by automatic annotation (unreviewed entries).

Sub-pathway: L-seryl-tRNA(Sec) from L-serine and tRNA(Sec)
Step 1 of 1: serine--tRNA ligase (EC 6.1.1.11). Genes: serS (BIV57_05535, A0A1J7BYB6)
  tRNA(Ser) + L-serine + ATP = L-seryl-tRNA(Ser) + AMP + diphosphate + H(+) [RHEA:12292]
  tRNA(Sec) + L-serine + ATP = L-seryl-tRNA(Sec) + AMP + diphosphate + H(+) [RHEA:42580]
